Organism: Takifugu rubripes. Proteins placed by automatic annotation (unreviewed entries).

Member: phosphatidylinositol-4,5-bisphosphate 3-kinase (EC 2.7.1.153). Genes: pik3cd (H2TLW7), LOC101072152 (A0A674NYU2)
  a 1,2-diacyl-sn-glycero-3-phospho-(1D-myo-inositol-4,5-bisphosphate) + ATP = a 1,2-diacyl-sn-glycero-3-phospho-(1D-myo-inositol-3,4,5-trisphosphate) + ADP + H(+) [RHEA:21292]
Member: phosphatidylinositol-4,5-bisphosphate 3-kinase (EC 2.7.1.153); non-specific serine/threonine protein kinase (EC 2.7.11.1); phosphatidylinositol 3-kinase (EC 2.7.1.137); phosphatidylinositol-4-phosphate 3-kinase (EC 2.7.1.154). Genes: pik3cg (H2TWY0)
  a 1,2-diacyl-sn-glycero-3-phospho-(1D-myo-inositol-4,5-bisphosphate) + ATP = a 1,2-diacyl-sn-glycero-3-phospho-(1D-myo-inositol-3,4,5-trisphosphate) + ADP + H(+) [RHEA:21292]
  L-seryl-[protein] + ATP = O-phospho-L-seryl-[protein] + ADP + H(+) [RHEA:17989]
  a 1,2-diacyl-sn-glycero-3-phospho-(1D-myo-inositol) + ATP = a 1,2-diacyl-sn-glycero-3-phospho-(1D-myo-inositol-3-phosphate) + ADP + H(+) [RHEA:12709]
  a 1,2-diacyl-sn-glycero-3-phospho-(1D-myo-inositol 4-phosphate) + ATP = a 1,2-diacyl-sn-glycero-3-phospho-(1D-myo-inositol-3,4-bisphosphate) + ADP + H(+) [RHEA:18373]
Member: phosphatidylinositol-4,5-bisphosphate 3-kinase (EC 2.7.1.153); non-specific serine/threonine protein kinase (EC 2.7.11.1); phosphatidylinositol 3-kinase (EC 2.7.1.137). Genes: pik3ca (A0A674P1C2)
  a 1,2-diacyl-sn-glycero-3-phospho-(1D-myo-inositol-4,5-bisphosphate) + ATP = a 1,2-diacyl-sn-glycero-3-phospho-(1D-myo-inositol-3,4,5-trisphosphate) + ADP + H(+) [RHEA:21292]
  L-seryl-[protein] + ATP = O-phospho-L-seryl-[protein] + ADP + H(+) [RHEA:17989]
  a 1,2-diacyl-sn-glycero-3-phospho-(1D-myo-inositol) + ATP = a 1,2-diacyl-sn-glycero-3-phospho-(1D-myo-inositol-3-phosphate) + ADP + H(+) [RHEA:12709]
  1-octadecanoyl-2-(5Z,8Z,11Z,14Z)-eicosatetraenoyl-sn-glycero-3-phospho-1D-myo-inositol 4,5-bisphosphate + ATP = 1-octadecanoyl-2-(5Z,8Z,11Z,14Z-eicosatetraenoyl)-sn-glycero-3-phospho-(1D-myo-inositol 3,4,5-triphosphate) + ADP + H(+) [RHEA:43396]
  1,2-dioctanoyl-sn-glycero-3-phospho-(1D-myo-inositol-4,5-bisphosphate) + ATP = 1,2-dioctanoyl-sn-glycero-3-phospho-(1D-myo-inositol-3,4,5-trisphosphate) + ADP + H(+) [RHEA:55632]
Member: phosphatidylinositol-4,5-bisphosphate 3-kinase (EC 2.7.1.153); non-specific serine/threonine protein kinase (EC 2.7.11.1). Genes: pik3cb (H2SZ17)
  a 1,2-diacyl-sn-glycero-3-phospho-(1D-myo-inositol-4,5-bisphosphate) + ATP = a 1,2-diacyl-sn-glycero-3-phospho-(1D-myo-inositol-3,4,5-trisphosphate) + ADP + H(+) [RHEA:21292]
  L-seryl-[protein] + ATP = O-phospho-L-seryl-[protein] + ADP + H(+) [RHEA:17989]
  1-octadecanoyl-2-(5Z,8Z,11Z,14Z)-eicosatetraenoyl-sn-glycero-3-phospho-1D-myo-inositol 4,5-bisphosphate + ATP = 1-octadecanoyl-2-(5Z,8Z,11Z,14Z-eicosatetraenoyl)-sn-glycero-3-phospho-(1D-myo-inositol 3,4,5-triphosphate) + ADP + H(+) [RHEA:43396]
Member: phosphatidylinositol-4,5-bisphosphate 3-kinase (EC 2.7.1.153); non-specific serine/threonine protein kinase (EC 2.7.11.1); phosphatidylinositol 3-kinase (EC 2.7.1.137). Genes: pik3ca (H2SAV2), LOC101067191 (H2SUG3)
  a 1,2-diacyl-sn-glycero-3-phospho-(1D-myo-inositol-4,5-bisphosphate) + ATP = a 1,2-diacyl-sn-glycero-3-phospho-(1D-myo-inositol-3,4,5-trisphosphate) + ADP + H(+) [RHEA:21292]
  L-seryl-[protein] + ATP = O-phospho-L-seryl-[protein] + ADP + H(+) [RHEA:17989]
  1-octadecanoyl-2-(5Z,8Z,11Z,14Z)-eicosatetraenoyl-sn-glycero-3-phospho-1D-myo-inositol 4,5-bisphosphate + ATP = 1-octadecanoyl-2-(5Z,8Z,11Z,14Z-eicosatetraenoyl)-sn-glycero-3-phospho-(1D-myo-inositol 3,4,5-triphosphate) + ADP + H(+) [RHEA:43396]
  a 1,2-diacyl-sn-glycero-3-phospho-(1D-myo-inositol) + ATP = a 1,2-diacyl-sn-glycero-3-phospho-(1D-myo-inositol-3-phosphate) + ADP + H(+) [RHEA:12709]
  1,2-dioctanoyl-sn-glycero-3-phospho-(1D-myo-inositol-4,5-bisphosphate) + ATP = 1,2-dioctanoyl-sn-glycero-3-phospho-(1D-myo-inositol-3,4,5-trisphosphate) + ADP + H(+) [RHEA:55632]
Member: phosphatidylinositol-4,5-bisphosphate 3-kinase (EC 2.7.1.153). Genes: pik3cb (A0A674MHH7)
  a 1,2-diacyl-sn-glycero-3-phospho-(1D-myo-inositol-4,5-bisphosphate) + ATP = a 1,2-diacyl-sn-glycero-3-phospho-(1D-myo-inositol-3,4,5-trisphosphate) + ADP + H(+) [RHEA:21292]
  1-octadecanoyl-2-(5Z,8Z,11Z,14Z)-eicosatetraenoyl-sn-glycero-3-phospho-1D-myo-inositol 4,5-bisphosphate + ATP = 1-octadecanoyl-2-(5Z,8Z,11Z,14Z-eicosatetraenoyl)-sn-glycero-3-phospho-(1D-myo-inositol 3,4,5-triphosphate) + ADP + H(+) [RHEA:43396]

Pathway: phosphatidylinositol phosphate biosynthesis (phospholipid metabolism) in Takifugu rubripes.
